Organism: Methylomagnum ishizawai. Proteins placed by automatic annotation (unreviewed entries).

Sub-pathway: L-cysteine from L-serine
Step 2 of 2: cysteine synthase (EC 2.5.1.47). Genes: SAMN02949497_3702 (A0A1Y6D046), SAMN02949497_2471 (A0A1Y6D591)
  O-acetyl-L-serine + hydrogen sulfide = L-cysteine + acetate [RHEA:14829]

Pathway: L-cysteine biosynthesis (amino-acid biosynthesis) in Methylomagnum ishizawai.
